L-homocysteine biosynthesis in Pseudidiomarina aestuarii

Class: Amino-acid biosynthesis. Proteins placed by automatic annotation (unreviewed entries).

Sub-pathway: L-homocysteine from S-adenosyl-L-homocysteine
Step 1 of 1: adenosylhomocysteinase (EC 3.13.2.1). Genes: CWE22_06065 (A0A7Z7EU24)
  S-adenosyl-L-homocysteine + H2O = L-homocysteine + adenosine [RHEA:21708]
